# Folate biosynthesis - Neisseria subflava
KEGG pathway nsf00790
Organism: Neisseria subflava (Prokaryotes > Bacteria > Betaproteobacteria > Neisseria)
Derived from the reference map by orthology, which does not show that the pathway is active here.
Class: Metabolism > Metabolism of cofactors and vitamins

Tetrahydrofolate biosynthesis, GTP => THF (module M00126, complete in this genome)
1. GTP => Formamidopyrimidine nucleoside triphosphate. GTP + H2O <=> Formamidopyrimidine nucleoside triphosphate (R00428, EC 3.5.4.16). Catalysed by GTP cyclohydrolase IB: FAH66_03500.
2. Formamidopyrimidine nucleoside triphosphate => 2,5-Diaminopyrimidine nucleoside triphosphate. Formamidopyrimidine nucleoside triphosphate + H2O <=> 2,5-Diaminopyrimidine nucleoside triphosphate + Formate (R05046, EC 3.5.4.16). Catalysed by GTP cyclohydrolase IB: FAH66_03500.
3. 2,5-Diaminopyrimidine nucleoside triphosphate <=> 2,5-Diamino-6-(5'-triphosphoryl-3',4'-trihydroxy-2'-oxopentyl)-amino-4-oxopyrimidine (R05048, EC 3.5.4.16). Catalysed by GTP cyclohydrolase IB: FAH66_03500.
4. 2,5-Diamino-6-(5'-triphosphoryl-3',4'-trihydroxy-2'-oxopentyl)-amino-4-oxopyrimidine => 7,8-Dihydroneopterin 3'-triphosphate. 7,8-Dihydroneopterin 3'-triphosphate + H2O <=> 2,5-Diamino-6-(5'-triphosphoryl-3',4'-trihydroxy-2'-oxopentyl)-amino-4-oxopyrimidine (R04639, EC 3.5.4.16). Catalysed by GTP cyclohydrolase IB: FAH66_03500.
5. 7,8-Dihydroneopterin 3'-triphosphate => Dihydroneopterin phosphate. 7,8-Dihydroneopterin 3'-triphosphate + H2O <=> Dihydroneopterin phosphate + Diphosphate (R04638, EC 3.6.1.67). Catalysed by dihydroneopterin triphosphate diphosphatase: nudB (FAH66_02950).
6. Dihydroneopterin phosphate => 7,8-Dihydroneopterin. Reaction R04621. No gene is listed for this step.
7. 7,8-Dihydroneopterin => 6-(Hydroxymethyl)-7,8-dihydropterin. 7,8-Dihydroneopterin <=> Glycolaldehyde + 6-(Hydroxymethyl)-7,8-dihydropterin (R03504, EC 4.1.2.25). Catalysed by 7,8-dihydroneopterin aldolase/epimerase/oxygenase: folB (FAH66_05425).
8. 6-(Hydroxymethyl)-7,8-dihydropterin => 6-Hydroxymethyl-7,8-dihydropterin diphosphate. ATP + 6-(Hydroxymethyl)-7,8-dihydropterin <=> AMP + 6-Hydroxymethyl-7,8-dihydropterin diphosphate (R03503, EC 2.7.6.3). Catalysed by 2-amino-4-hydroxy-6-hydroxymethyldihydropteridine diphosphokinase: folK (FAH66_01970).
9. From the product of step 7: 6-(Hydroxymethyl)-7,8-dihydropterin => Dihydropteroate. 6-(Hydroxymethyl)-7,8-dihydropterin + 4-Aminobenzoate <=> Dihydropteroate + H2O (R03066, EC 2.5.1.15). Catalysed by dihydropteroate synthase: folP (FAH66_06955).
10. From the product of step 8: 6-Hydroxymethyl-7,8-dihydropterin diphosphate => Dihydropteroate. 6-Hydroxymethyl-7,8-dihydropterin diphosphate + 4-Aminobenzoate <=> Diphosphate + Dihydropteroate (R03067, EC 2.5.1.15). Catalysed by dihydropteroate synthase: folP.
11. Dihydropteroate => Dihydrofolate. ATP + Dihydropteroate + L-Glutamate <=> ADP + Orthophosphate + Dihydrofolate (R02237, EC 6.3.2.12, 6.3.2.17). Catalysed by dihydrofolate synthase / folylpolyglutamate synthase: folC (FAH66_05455).
12. Dihydrofolate <=> Tetrahydrofolate. Tetrahydrofolate + NAD+ <=> Dihydrofolate + NADH + H+ (R00936, EC 1.5.1.3). Catalysed by dihydrofolate reductase: FAH66_09255. Alternatively: Tetrahydrofolate + NADP+ <=> Dihydrofolate + NADPH + H+ (R00939, EC 1.5.1.3). Catalysed by dihydrofolate reductase: FAH66_09255.

PreQ1 biosynthesis, GTP => 7-Aminomethyl-7-deazaguanine (module M00988, complete in this genome)
1. GTP => Formamidopyrimidine nucleoside triphosphate. Reaction R00428 (FAH66_03500), as in step 1 of module M00126.
2. Formamidopyrimidine nucleoside triphosphate => 2,5-Diaminopyrimidine nucleoside triphosphate. Reaction R05046 (FAH66_03500), as in step 2 of module M00126.
3. 2,5-Diaminopyrimidine nucleoside triphosphate => 2,5-Diamino-6-(5'-triphosphoryl-3',4'-trihydroxy-2'-oxopentyl)-amino-4-oxopyrimidine. Reaction R05048 (FAH66_03500), as in step 3 of module M00126.
4. 2,5-Diamino-6-(5'-triphosphoryl-3',4'-trihydroxy-2'-oxopentyl)-amino-4-oxopyrimidine => 7,8-Dihydroneopterin 3'-triphosphate. Reaction R04639 (FAH66_03500), as in step 4 of module M00126.
5. 7,8-Dihydroneopterin 3'-triphosphate => 6-Carboxy-5,6,7,8-tetrahydropterin. 7,8-Dihydroneopterin 3'-triphosphate + H2O <=> 6-Carboxy-5,6,7,8-tetrahydropterin + Acetaldehyde + Triphosphate (R09959, EC 4.1.2.50). Catalysed by 6-pyruvoyltetrahydropterin/6-carboxytetrahydropterin synthase: queD (FAH66_00035).
6. 6-Carboxy-5,6,7,8-tetrahydropterin => 7-Carboxy-7-carbaguanine. 6-Carboxy-5,6,7,8-tetrahydropterin <=> 7-Carboxy-7-carbaguanine + Ammonia (R10002, EC 4.3.99.3). Catalysed by 7-carboxy-7-deazaguanine synthase: FAH66_00025.
7. 7-Carboxy-7-carbaguanine => 7-Cyano-7-carbaguanine. 2 ATP + Ammonia + 7-Carboxy-7-carbaguanine <=> 2 AMP + 2 Diphosphate + 7-Cyano-7-carbaguanine (R09978, EC 6.3.4.20). Catalysed by 7-cyano-7-deazaguanine synthase: queC (FAH66_00445).
8. 7-Cyano-7-carbaguanine => 7-Aminomethyl-7-carbaguanine. 7-Aminomethyl-7-carbaguanine + 2 NADP+ <=> 7-Cyano-7-carbaguanine + 2 NADPH + 2 H+ (R07605, EC 1.7.1.13). Catalysed by 7-cyano-7-deazaguanine reductase: queF (FAH66_06895).

Further reactions
* GTP => 2,5-Diamino-6-(5-phospho-D-ribosylamino)pyrimidin-4(3H)-one. GTP + 4 H2O <=> Formate + 2,5-Diamino-6-(5-phospho-D-ribosylamino)pyrimidin-4(3H)-one + 2 Orthophosphate (R00425, EC 3.5.4.25). Catalysed by GTP cyclohydrolase II: ribA (FAH66_06310); 3,4-dihydroxy 2-butanone 4-phosphate synthase / GTP cyclohydrolase II: ribB (FAH66_02295).
* 7,8-Dihydroneopterin 3'-triphosphate => 6-Pyruvoyltetrahydropterin. 7,8-Dihydroneopterin 3'-triphosphate <=> 6-Pyruvoyltetrahydropterin + Triphosphate (R04286, EC 4.2.3.12). Catalysed by 6-pyruvoyltetrahydropterin/6-carboxytetrahydropterin synthase: queD.
* (8S)-3',8-Cyclo-7,8-dihydroguanosine 5'-triphosphate => Precursor Z. (8S)-3',8-Cyclo-7,8-dihydroguanosine 5'-triphosphate + H2O <=> Precursor Z + Diphosphate (R11372, EC 4.6.1.17). Catalysed by cyclic pyranopterin monophosphate synthase: FAH66_00095.
* 7,8-Dihydroneopterin => 7,8-Dihydroxanthopterin. 7,8-Dihydroneopterin + Oxygen <=> 7,8-Dihydroxanthopterin + Formate + Glycolaldehyde (R11037, EC 1.13.11.81). Catalysed by 7,8-dihydroneopterin aldolase/epimerase/oxygenase: folB.
* 7,8-Dihydroneopterin <=> 7,8-Dihydromonapterin (R11073, EC 5.1.99.8). Catalysed by 7,8-dihydroneopterin aldolase/epimerase/oxygenase: folB.
* Dihydrofolate <=> Folate. Dihydrofolate + NAD+ <=> Folate + NADH + H+ (R02235, EC 1.5.1.3). Catalysed by dihydrofolate reductase: FAH66_09255.
* Folate => Tetrahydrofolate. Tetrahydrofolate + 2 NAD+ <=> Folate + 2 NADH + 2 H+ (R00937, EC 1.5.1.3). Catalysed by dihydrofolate reductase: FAH66_09255.
* Tetrahydrofolate <=> THF-L-glutamate. ATP + Tetrahydrofolate + L-Glutamate <=> ADP + Orthophosphate + THF-L-glutamate (R00942, EC 6.3.2.17). Catalysed by dihydrofolate synthase / folylpolyglutamate synthase: folC.
* Folate => Tetrahydrofolate. Tetrahydrofolate + 2 NADP+ <=> Folate + 2 NADPH + 2 H+ (R00940, EC 1.5.1.3). Catalysed by dihydrofolate reductase: FAH66_09255.
* Dihydrofolate <=> Folate. Dihydrofolate + NADP+ <=> Folate + NADPH + H+ (R02236, EC 1.5.1.3). Catalysed by dihydrofolate reductase: FAH66_09255.
* 7,8-Dihydrobiopterin => Tetrahydrobiopterin. Tetrahydrobiopterin + NADP+ <=> 7,8-Dihydrobiopterin + NADPH + H+ (R11765, EC 1.5.1.3). Catalysed by dihydrofolate reductase: FAH66_09255.
* Molybdoenzyme molybdenum cofactor => Guanylyl molybdenum cofactor. Molybdoenzyme molybdenum cofactor + GTP <=> Guanylyl molybdenum cofactor + Diphosphate (R11581, EC 2.7.7.77). Catalysed by molybdenum cofactor guanylyltransferase: mobA (FAH66_04190).
* Chorismate => 4-Amino-4-deoxychorismate. Chorismate + L-Glutamine <=> 4-Amino-4-deoxychorismate + L-Glutamate (R01716, EC 2.6.1.85). Catalysed by para-aminobenzoate synthetase / 4-amino-4-deoxychorismate lyase: FAH66_07910.
* 4-Amino-4-deoxychorismate => 4-Aminobenzoate. 4-Amino-4-deoxychorismate <=> 4-Aminobenzoate + Pyruvate (R05553, EC 4.1.3.38). Catalysed by para-aminobenzoate synthetase / 4-amino-4-deoxychorismate lyase: FAH66_07910.
* THF-polyglutamate <=> THF-polyglutamate. ATP + THF-polyglutamate(n) + L-Glutamate <=> ADP + Orthophosphate + THF-polyglutamate(n+1) (R04241, EC 6.3.2.17). Catalysed by dihydrofolate synthase / folylpolyglutamate synthase: folC.

Modules complete in this genome
* Tetrahydrofolate biosynthesis, GTP => THF (M00126)
* PreQ1 biosynthesis, GTP => 7-Aminomethyl-7-deazaguanine (M00988)
